One subsystem of Path2Models BMID000000141280, a genome-scale metabolic model of Shewanella putrefaciens (strain CN-32 / ATCC BAA-453): 4 reactions and 12 genes.
The model assigns no subsystems; reactions are grouped by the KEGG pathway of their KEGG reaction, so a group may be only a fragment of its pathway. Arrows are two-way because the pipeline did not curate directions.

1. dTDP-6-deoxy-L-talose:NADP+ 4-oxidoreductase, EC 1.1.1.133, 1.1.1.134
   H(+) + dTDP-4-dehydro-6-deoxy-L-mannose(2-) + NADPH <-> NADP(+) + dTDP-6-deoxy-beta-L-mannose  (intracellular)
   Genes: Sputcn32_2538 or Sputcn32_3891 or MetaCyc_GHAP_2620_MONOMER or MetaCyc_GHAP_4017_MONOMER

2. dTDP-4-dehydro-6-deoxy-D-glucose 3,5-epimerase, EC 5.1.3.13
   dTDP-4-dehydro-6-deoxy-L-mannose(2-) <-> dTDP-4-dehydro-6-deoxy-alpha-D-glucose  (intracellular)
   Genes: Sputcn32_2537 or Sputcn32_3890 or MetaCyc_GHAP_2619_MONOMER or MetaCyc_GHAP_4016_MONOMER

3. dTDPglucose 4,6-hydro-lyase, EC 4.2.1.46
   H2O + dTDP-4-dehydro-6-deoxy-alpha-D-glucose <-> dTDP-alpha-D-glucose  (intracellular)
   Genes: Sputcn32_2540 or MetaCyc_GHAP_2622_MONOMER

4. dTTP:alpha-D-glucose-1-phosphate thymidylyltransferase, EC 2.7.7.24, 2.7.7.33
   H(+) + diphosphate(3-) + dTDP-alpha-D-glucose <-> H(+) + dTTP(3-) + alpha-D-glucose 1-phosphate(2-)  (intracellular)
   Genes: Sputcn32_2539 or MetaCyc_GHAP_2621_MONOMER

Subsystem: Polyketide sugar unit biosynthesis